# Cell cycle organisation > mitosis and meiosis > meiotic recombination > meiotic crossover > class I interference-sensitive crossover pathway > MSH4-MSH5 Holliday junction stabilizing heterodimer > component MSH5

Organism: Brassica oleracea
Source: MapMan bin assignment (PLAZA 5.0)

Genes assigned to this bin (1):
- BolC5t33100H

Identifier: 13.3.5.5.1.2.2
Parent bin: Cell cycle organisation > mitosis and meiosis > meiotic recombination > meiotic crossover > class I interference-sensitive crossover pathway > MSH4-MSH5 Holliday junction stabilizing heterodimer
